AGORA2 Lactobacillus buchneri CD034: Ascorbate and aldarate metabolism
Organism: Lactobacillus buchneri CD034
4 reactions and 7 genes.
Reactions are grouped by the subsystem they have in other AGORA2 strains.

- D-Galactarate -> 5-Dehydro-4-deoxy-D-glucarate + Water in the cytoplasm. galactarate dehydratase (EC 4.2.1.42), encoded by LBUCD034_RS03275 or WP_014939598.1.
- D-glucarate(2-) -> 5-Dehydro-4-deoxy-D-glucarate + Water in the cytoplasm. glucarate dehydratase (EC 4.2.1.40), encoded by WP_014939082.1 or LBUCD034_RS00325 or WP_014939083.1 or LBUCD034_RS00320.
- D-glucarate(2-) -> 2-Dehydro-3-deoxy-D-glucarate + Water in the cytoplasm. D-glucarate hydro-lyase (EC 4.2.1.40), encoded by WP_014939082.1 or LBUCD034_RS00320 or WP_014939083.1 or LBUCD034_RS00325.
- L-gulono-1,4-lactone + Water <-> L-gulonate + proton in the cytoplasm. L-Gulono-1,4-lactone lactonohydrolase, encoded by WP_014940235.1.

Genes: LBUCD034_RS03275, WP_014939598.1, WP_014939082.1, LBUCD034_RS00325, WP_014939083.1, LBUCD034_RS00320, WP_014940235.1